Lysine biosynthesis in unclassified Muribaculaceae (metagenomic species pangenome msp_0684)
Subsystem of Gut microbiome atlas model msp_0684, a genome-scale metabolic model of unclassified Muribaculaceae (metagenomic species pangenome msp_0684). It holds 13 reactions.
The model file names no subsystems; reactions are grouped by the subsystem or pathway that their identifiers have in BiGG, VMH, KEGG or MetaCyc, so a group may be only a fragment of its pathway.

1. N6-Acetyl-LL-2,6-diaminoheptanedioate amidohydrolase (rxn01972), EC 3.5.1.47
   H2O + N-acetyl-LL-2,6-diaminopimelate -> Acetate + LL-2,6-Diaminopimelate  (cytosol)

2. LL-2,6-Diaminoheptanedioate 2-epimerase (rxn01974), EC 5.1.1.7
   LL-2,6-Diaminopimelate <-> meso-2,6-Diaminopimelate  (cytosol)

3. meso-2,6-Diaminoheptanedioate carboxy-lyase (rxn00313), EC 4.1.1.20
   H+ + meso-2,6-Diaminopimelate -> CO2 + L-Lysine  (cytosol)

4. N6-(L-1,3-Dicarboxypropyl)-L-lysine:NAD+ oxidoreductase (rxn00510), EC 1.5.1.7
   NADH + 2-Oxoglutarate + L-Lysine + H+ -> H2O + NAD + Saccharopine  (cytosol)

5. meso-2,6-diaminoheptanedioate:NADP+ oxidoreductase (deaminating) (rxn01991), EC 1.4.1.16
   H2O + NADP + meso-2,6-Diaminopimelate <-> NADPH + NH3 + H+ + L-2-Amino-6-oxopimelate  (cytosol)

6. UDP-N-acetylmuramoyl-L-alanyl-D-glutamate:meso-2,6- (rxn02011), EC 6.3.2.13
   ATP + meso-2,6-Diaminopimelate + UDP-N-acetylmuramoyl-L-alanyl-D-glutamate -> ADP + Phosphate + H+ + UDP-N-acetylmuramoyl-L-alanyl-D-gamma-glutamyl-meso-2-6-diaminopimelate  (cytosol)

7. UDP-N-acetylmuramoyl-L-alanyl-D-glutamyl-meso-2,6- (rxn03164), EC 6.3.2.10, 6.3.2.15
   ATP + Ala-Ala + UDP-N-acetylmuramoyl-L-alanyl-D-gamma-glutamyl-meso-2-6-diaminopimelate -> ADP + Phosphate + H+ + UDP-N-acetylmuramoyl-L-alanyl-D-glutamyl-6-carboxy-L-lysyl-D-alanyl- D-alanine  (cytosol)

8. LL-2,6-diaminoheptanedioate:2-oxoglutarate aminotransferase (rxn07441), EC 2.6.1.83
   2-Oxoglutarate + LL-2,6-Diaminopimelate -> H2O + L-Glutamate + H+ + tetrahydrodipicolinate  (cytosol)

9. Acetyl-L,L-diaminopimelate aminotransferase (rxn03086), EC 2.6.1.-
   2-Oxoglutarate + N-acetyl-LL-2,6-diaminopimelate <-> L-Glutamate + L-2-Acetamido-6-oxopimelate  (cytosol)

10. N-Succinyl-L-2,6-diaminoheptanedioate:2-ocoglytarate (rxn03087), EC 2.6.1.17
   2-Oxoglutarate + N-Succinyl-L-2,6-diaminopimelate <-> L-Glutamate + N-Succinyl-L-2-amino-6-oxopimelate  (cytosol)

11. Acetyl-CoA:L-2,3,4,5-tetrahydrodipicolinate N2-acetyltransferase (rxn03030), EC 2.3.1.89
   H2O + Acetyl-CoA + tetrahydrodipicolinate <-> CoA + L-2-Acetamido-6-oxopimelate  (cytosol)

12. 2,3,4,5-Tetrahydrodipicolinate:NAD+ oxidoreductase (rxn02928), EC 1.3.1.26
   NAD + tetrahydrodipicolinate <-> NADH + H+ + Dihydrodipicolinate  (cytosol)

13. 2,3,4,5-Tetrahydrodipicolinate:NADP+ oxidoreductase (rxn02929), EC 1.3.1.26
   NADP + tetrahydrodipicolinate <-> NADPH + H+ + Dihydrodipicolinate  (cytosol)